DNA replication in Filibacter tadaridae

Class: Genetic information processing. Proteins placed by automatic annotation (unreviewed entries).

Member: ribonucleoside-diphosphate reductase (EC 1.17.4.1). Genes: nrdE2 (FILTAD_00228, A0A3P5WF02), nrdB (FILTAD_00230, A0A3P5WW16)
  a 2'-deoxyribonucleoside 5'-diphosphate + [thioredoxin]-disulfide + H2O = a ribonucleoside 5'-diphosphate + [thioredoxin]-dithiol [RHEA:23252]
